Gluconeogenesis in Thermococcus gorgonarius

Class: Carbohydrate biosynthesis. Proteins placed by automatic annotation (unreviewed entries).

Member: phosphoenolpyruvate carboxykinase (GTP) (EC 4.1.1.32). Genes: pckG (A3K92_01220, A0A2Z2M597)
  oxaloacetate + GTP = phosphoenolpyruvate + GDP + CO2 [RHEA:10388]
Member: fructose-bisphosphatase (EC 3.1.3.11); fructose-bisphosphate aldolase (EC 4.1.2.13). Genes: fbp (A3K92_09140, A0A2Z2MAN9)
  beta-D-fructose 1,6-bisphosphate + H2O = beta-D-fructose 6-phosphate + phosphate [RHEA:11064]
  beta-D-fructose 1,6-bisphosphate = D-glyceraldehyde 3-phosphate + dihydroxyacetone phosphate [RHEA:14729]
Member: pyruvate, water dikinase (EC 2.7.9.2). Genes: A3K92_02845 (A0A2Z2M5W2)
  pyruvate + ATP + H2O = phosphoenolpyruvate + AMP + phosphate + 2 H(+) [RHEA:11364]
Member: triose-phosphate isomerase (EC 5.3.1.1). Genes: tpiA (A3K92_07755, A0A2Z2MFZ5)
  D-glyceraldehyde 3-phosphate = dihydroxyacetone phosphate [RHEA:18585]
